1,4-dihydroxy-2-naphthoate biosynthesis in Kribbella rubisoli

Class: Quinol/quinone metabolism. Proteins placed by automatic annotation (unreviewed entries).

Sub-pathway: 1,4-dihydroxy-2-naphthoate from chorismate
Step 2 of 7: 2-succinyl-5-enolpyruvyl-6-hydroxy-3-cyclohexene-1-carboxylic-acid synthase (EC 2.2.1.9). Genes: menD (EV645_1978, A0A4Q7X9B6)
  isochorismate + 2-oxoglutarate + H(+) = 5-enolpyruvoyl-6-hydroxy-2-succinyl-cyclohex-3-ene-1-carboxylate + CO2 [RHEA:25593]
Step 4 of 7: o-succinylbenzoate synthase (EC 4.2.1.113). Genes: menC (EV645_1979, A0A4Q7X9H7)
  (1R,6R)-6-hydroxy-2-succinyl-cyclohexa-2,4-diene-1-carboxylate = 2-succinylbenzoate + H2O [RHEA:10196]
Step 6 of 7: 1,4-dihydroxy-2-naphthoyl-CoA synthase (EC 4.1.3.36). Genes: menB (EV645_4396, A0A4Q7WU75)
  2-succinylbenzoyl-CoA + H(+) = 1,4-dihydroxy-2-naphthoyl-CoA + H2O [RHEA:26562]

Not placed at a step:
Other members. Genes: EV645_7417 (A0A4Q7W3P3), EV645_7669 (A0A4V2FUW9)
